MapMan bin: Photosynthesis > photophosphorylation > photosystem II > PS-II complex > component PsbH
Species: Triticum aestivum
Database: MapMan bin assignment (PLAZA 5.0)
Identifier: 1.1.1.2.3
Parent bin: Photosynthesis > photophosphorylation > photosystem II > PS-II complex

Genes assigned to this bin (13):
- psbH (photosystem II protein H)
- TraesCS1A03G0328200
- TraesCS1B03G0206200
- TraesCS1D03G0470500
- TraesCS3B03G0448900
- TraesCS3D03G0053500
- TraesCS3D03G0982800
- TraesCS4D03G0074900
- TraesCS5D03G0018500
- TraesCS6B03G0314400
- TraesCS7A03G0225500
- TraesCS7A03G0695500
- TraesCS7D03G0613200
